EMBL GEMs Methylophaga muralis Bur 1: Lipopolysaccharide Biosynthesis / Recycling
Organism: Methylophaga muralis Bur 1
38 reactions and 22 genes.
The model file names no subsystems; reactions are grouped by the subsystem or pathway that their identifiers have in BiGG, VMH, KEGG or MetaCyc, so a group may be only a fragment of its pathway.

1. 3-deoxy -D-manno-octulosonic -acid 8-phosphate synthase (KDOPS), EC 2.5.1.55
   D-Arabinose 5-phosphate + H2O + Phosphoenolpyruvate => 3-Deoxy-D-manno-octulosonate 8-phosphate + Phosphate  (cytosol)
   Genes: WP_069296363.1

2. 3-deoxy-manno-octulosonate-8-phosphatase (KDOPP), EC 3.1.3.45
   H2O + 3-Deoxy-D-manno-octulosonate 8-phosphate => 3-Deoxy-D-manno-2-octulosonate + Phosphate  (cytosol)
   Genes: WP_069296097.1

3. 3-deoxy-manno-octulosonate cytidylyltransferase (KDOCT2), EC 2.7.7.38
   CTP + 3-Deoxy-D-manno-2-octulosonate => CMP-3-deoxy-D-manno-octulosonate + Diphosphate  (cytosol)
   Genes: WP_069295007.1

4. 3-deoxy-D-manno-octulosonic acid transferase (MOAT), EC 2.4.99.12
   CMP-3-deoxy-D-manno-octulosonate + 2,3,2'3'-Tetrakis(beta-hydroxymyristoyl)-D-glucosaminyl-1,6-beta-D-glucosamine 1,4'-bisphosphate => CMP + H+ + KDO-lipid IV(A)  (cytosol)
   Genes: WP_069296070.1

5. 3-deoxy-D-manno-octulosonic acid transferase (MOAT2), EC 2.4.99.13
   CMP-3-deoxy-D-manno-octulosonate + KDO-lipid IV(A) => CMP + H+ + KDO(2)-lipid IV(A)  (cytosol)
   Genes: WP_069296070.1

6. Endotoxin Synthesis (lauroyl transferase) (EDTXS1), EC 2.3.1.241
   Dodecanoyl-ACP (n-C12:0ACP) + KDO(2)-lipid IV(A) => Acyl carrier protein + KDO(2)-lipid IV(A) with laurate  (cytosol)
   Genes: WP_069296071.1

7. UDP-N-acetylglucosamine acyltransferase (UAGAAT), EC 2.3.1.129
   (R)-3-Hydroxytetradecanoyl-[acyl-carrier protein] + UDP-N-acetyl-D-glucosamine <=> Acyl carrier protein + UDP-3-O-(3-hydroxytetradecanoyl)-N-acetylglucosamine  (cytosol)
   Genes: WP_069296393.1 or (WP_014707198.1 and WP_069296393.1)

8. UDP-3-O-acetylglucosamine deacetylase (UHGADA), EC 3.5.1.108
   H2O + UDP-3-O-(3-hydroxytetradecanoyl)-N-acetylglucosamine => Acetate + UDP-3-O-(3-hydroxytetradecanoyl)-D-glucosamine  (cytosol)
   Genes: WP_069295746.1

9. UDP-3-O-(3-hydroxymyristoyl)glucosamine acyltransferase (U23GAAT), EC 2.3.1.191
   (R)-3-Hydroxytetradecanoyl-[acyl-carrier protein] + UDP-3-O-(3-hydroxytetradecanoyl)-D-glucosamine => Acyl carrier protein + H+ + UDP-2,3-bis(3-hydroxytetradecanoyl)glucosamine  (cytosol)
   Genes: WP_069296395.1

10. Lipid A disaccaride synthase (LPADSS), EC 2.4.1.182
   2,3-Bis(3-hydroxytetradecanoyl)-beta-D-glucosaminyl 1-phosphate + UDP-2,3-bis(3-hydroxytetradecanoyl)glucosamine => H+ + Lipid A Disaccharide + UDP  (cytosol)
   Genes: WP_069296013.1

11. Tetraacyldisaccharide 4'kinase (TDSK), EC 2.7.1.130
   ATP + Lipid A Disaccharide => ADP + H+ + 2,3,2'3'-Tetrakis(beta-hydroxymyristoyl)-D-glucosaminyl-1,6-beta-D-glucosamine 1,4'-bisphosphate  (cytosol)
   Genes: WP_069295005.1

12. UDP-sugar hydrolase (USHD), EC 3.6.1.54
   H2O + UDP-2,3-bis(3-hydroxytetradecanoyl)glucosamine => 2 H+ + 2,3-Bis(3-hydroxytetradecanoyl)-beta-D-glucosaminyl 1-phosphate + UMP  (cytosol)
   Genes: WP_069295784.1

13. Endotoxin Synthesis (myristoyl transferase) (EDTXS2), EC 2.3.1.243
   KDO(2)-lipid IV(A) with laurate + Myristoyl-ACP (n-C14:0ACP) => Acyl carrier protein + KDO(2)-lipid (A)  (cytosol)

14. Heptosyltransferase I (LPS core synthesis) (HEPT1), EC 2.4
   ADP-L-glycero-D-manno-heptose + KDO(2)-lipid (A) => ADP + H+ + Heptosyl-kdo2-lipidA  (cytosol)
   Genes: WP_069296716.1

15. Heptosyltransferase II (LPS core synthesis) (HEPT2), EC 2
   ADP-L-glycero-D-manno-heptose + Heptosyl-kdo2-lipidA => ADP + H+ + Heptosyl-heptosyl-kdo2-lipidA  (cytosol)
   Genes: WP_069296476.1

16. LPS heptose kinase I (LPS core synthesis) (HEPK1)
   ATP + Heptosyl-heptosyl-kdo2-lipidA => ADP + H+ + Phospho-heptosyl-heptosyl-kdo2-lipidA  (cytosol)
   Genes: WP_084003092.1

17. Heptosyltransferase III (LPS core synthesis) (HEPT3)
   ADP-L-glycero-D-manno-heptose + Phospho-heptosyl-heptosyl-kdo2-lipidA => ADP + H+ + Heptosyl-phospho-heptosyl-heptosyl-kdo2-lipidA  (cytosol)

18. LPS heptose kinase II (LPS core synthesis) (HEPK2)
   ATP + Heptosyl-phospho-heptosyl-heptosyl-kdo2-lipidA => ADP + H+ + Phospho-heptosyl-phospho-heptosyl-heptosyl-kdo2-lipidA  (cytosol)

19. 3-deoxy-D-manno-octulosonic acid transferase III (LPS core biosynthesis) (MOAT3C)
   CMP-3-deoxy-D-manno-octulosonate + Phospho-heptosyl-phospho-heptosyl-heptosyl-kdo2-lipidA => CMP + H+ + Kdo-phospho-heptosyl-phospho-heptosyl-heptosyl-kdo2-lipidA  (cytosol)

20. Rhamnosyltransferase I (LPS core biosynthesis) (RHAT1)
   DTDP-L-rhamnose + Kdo-phospho-heptosyl-phospho-heptosyl-heptosyl-kdo2-lipidA => DTDP + H+ + Inner core oligosaccharide lipid A (E coli)  (cytosol)

21. Glucosyltransferase I (LPS core synthesis) (GLCTR1)
   Inner core oligosaccharide lipid A (E coli) + UDPglucose => Glucosyl-inner core oligosaccharide lipid A + H+ + UDP  (cytosol)
   Genes: WP_069297021.1

22. Galactosyltransferase I (LPS core synthesis) (GALT1)
   Glucosyl-inner core oligosaccharide lipid A + UDPglucose => Galactosyl-glucosyl-inner core oligosaccharide lipid A + H+ + UDP  (cytosol)

23. Glucosyltransferase II (LPS core synthesis) (GLCTR2)
   Galactosyl-glucosyl-inner core oligosaccharide lipid A + UDPglucose => Glucosyl-galactosyl-glucosyl-inner core oligosaccharide lipid A + H+ + UDP  (cytosol)

24. Glucosyltransferase III (LPS core synthesis) (GLCTR3)
   Glucosyl-galactosyl-glucosyl-inner core oligosaccharide lipid A + UDPglucose => Glucosyl-glucosyl-galactosyl-glucosyl-inner core oligosaccharide lipid A + H+ + UDP  (cytosol)

25. Heptosyltransferase IV (LPS core synthesis) (HEPT4), EC 2.4.1.56
   ADP-L-glycero-D-manno-heptose + Glucosyl-glucosyl-galactosyl-glucosyl-inner core oligosaccharide lipid A => ADP + Core oligosaccharide lipid A + H+  (cytosol)

26. Core oligosaccharide lipid A transport via ABC system (periplasm) (COLIPAabcpp)
   ATP [cytosol] + Core oligosaccharide lipid A [cytosol] + H2O [cytosol] => ADP [cytosol] + H+ [cytosol] + Phosphate [cytosol] + Core oligosaccharide lipid A [periplasm]
   Genes: WP_069295004.1

27. Core oligosaccharide lipid A transport via vector (periplasm to extracellular) (COLIPAtex)
   Core oligosaccharide lipid A [periplasm] => Core oligosaccharide lipid A [extracellular space]

28. Lipid A transport via ABC system (periplasm) (LIPAabcpp)
   ATP [cytosol] + H2O [cytosol] + KDO(2)-lipid (A) [cytosol] => ADP [cytosol] + H+ [cytosol] + Phosphate [cytosol] + KDO(2)-lipid (A) [periplasm]
   Genes: WP_069294659.1 or WP_069295004.1

29. Lipid A transport via vector (periplasm to extracellular) (LIPAtex)
   KDO(2)-lipid (A) [periplasm] => KDO(2)-lipid (A) [extracellular space]

30. Endotoxin Synthesis (palmitoleoyl ACP) (EDTXS3)
   Cis-hexadec-9-enoyl-[acyl-carrier protein] (n-C16:1) + KDO(2)-lipid IV(A) => Acyl carrier protein + KDO(2)-lipid IV(A) with palmitoleoyl  (cytosol)
   Genes: WP_069296071.1

31. Endotoxin Synthesis (myristoyl transferase) (EDTXS4)
   KDO(2)-lipid IV(A) with palmitoleoyl + Myristoyl-ACP (n-C14:0ACP) => Acyl carrier protein + Cold adapted KDO(2)-lipid (A)  (cytosol)

32. Lipid (cold) A transport via ABC system (periplasm) (LIPACabcpp)
   ATP [cytosol] + H2O [cytosol] + Cold adapted KDO(2)-lipid (A) [cytosol] => ADP [cytosol] + H+ [cytosol] + Phosphate [cytosol] + Cold adapted KDO(2)-lipid (A) [periplasm]
   Genes: WP_069295004.1

33. Cold lipid A transport via vector (periplasm to extracellular) (CLIPAtex)
   Cold adapted KDO(2)-lipid (A) [periplasm] => Cold adapted KDO(2)-lipid (A) [extracellular space]

34. Sedoheptulose 7-phosphate isomerase (S7PI), EC 5.3.1.28
   Sedoheptulose 7-phosphate => D-Glycero-D-manno-heptose 7-phosphate  (cytosol)
   Genes: WP_069297019.1

35. D-glycero-D-manno-heptose 7-phosphate kinase (GMHEPK)
   ATP + D-Glycero-D-manno-heptose 7-phosphate => ADP + D-Glycero-D-manno-heptose 1,7-bisphosphate + H+  (cytosol)
   Genes: WP_069295323.1 or WP_069296717.1

36. D-glycero-D-manno-heptose 1,7-bisphosphate phosphatase (GMHEPPA)
   D-Glycero-D-manno-heptose 1,7-bisphosphate + H2O => D-Glycero-D-manno-heptose 1-phosphate + Phosphate  (cytosol)
   Genes: WP_069295010.1

37. D-glycero-D-manno-hepose 1-phosphate adenyltransferase (GMHEPAT), EC 2.7.7.70
   ATP + D-Glycero-D-manno-heptose 1-phosphate + H+ => ADP-D-glycero-D-manno-heptose + Diphosphate  (cytosol)
   Genes: WP_069295323.1 or WP_069296717.1

38. ADP-D-glycero-D-manno-heptose epimerase (AGMHE), EC 5.1.3.20
   ADP-D-glycero-D-manno-heptose => ADP-L-glycero-D-manno-heptose  (cytosol)